NADH dehydrogenase in Thioclava nitratireducens 25B10 4

Genome GCF_001940525.2 (Alphaproteobacteria); 15 of 15 orthologous groups present.

- NuoB, NADH:ubiquinone oxidoreductase 20 kD subunit (chain B) or related Fe-S oxidoreductase (COG0377; EC 7.1.1.2): BMG03_RS08205 (WP_075774728.1, 174 aa)
  a ubiquinone + NADH + 5 H(+)(in) = a ubiquinol + NAD(+) + 4 H(+)(out)
- NuoD, NADH:ubiquinone oxidoreductase 49 kD subunit (chain D) (COG0649; EC 7.1.1.2): BMG03_RS08215 (WP_075774473.1, 414 aa)
  a ubiquinone + NADH + 5 H(+)(in) = a ubiquinol + NAD(+) + 4 H(+)(out)
- NuoK, NADH:ubiquinone oxidoreductase subunit 11 or 4L (chain K) (COG0713; EC 7.1.1.2): BMG03_RS08280 (WP_075774485.1, 101 aa)
  a ubiquinone + NADH + 5 H(+)(in) = a ubiquinol + NAD(+) + 4 H(+)(out)
- NuoA, NADH:ubiquinone oxidoreductase subunit 3 (chain A) (COG0838; EC 7.1.1.2): BMG03_RS08200 (WP_075774471.1, 121 aa)
  a ubiquinone + NADH + 5 H(+)(in) = a ubiquinol + NAD(+) + 4 H(+)(out)
- NuoJ, NADH:ubiquinone oxidoreductase subunit 6 (chain J) (COG0839; EC 7.1.1.2): BMG03_RS08275 (WP_075774484.1, 202 aa)
  a ubiquinone + NADH + 5 H(+)(in) = a ubiquinol + NAD(+) + 4 H(+)(out)
- NuoC, NADH:ubiquinone oxidoreductase 27 kD subunit (chain C) (COG0852; EC 7.1.1.2): BMG03_RS08210 (WP_075774472.1, 203 aa)
  a ubiquinone + NADH + 5 H(+)(in) = a ubiquinol + NAD(+) + 4 H(+)(out)
- NuoH, NADH:ubiquinone oxidoreductase subunit 1 (chain H) (COG1005; EC 7.1.1.2): BMG03_RS08260 (WP_075774481.1, 345 aa)
  a ubiquinone + NADH + 5 H(+)(in) = a ubiquinol + NAD(+) + 4 H(+)(out)
- NuoN, NADH:ubiquinone oxidoreductase subunit 2 (chain N) (COG1007; EC 7.1.1.2): BMG03_RS08295 (WP_075774488.1, 479 aa)
  a ubiquinone + NADH + 5 H(+)(in) = a ubiquinol + NAD(+) + 4 H(+)(out)
- NuoM, NADH:ubiquinone oxidoreductase subunit 4 (chain M) (COG1008; EC 7.1.1.2): BMG03_RS08290 (WP_075774487.1, 512 aa)
  a ubiquinone + NADH + 5 H(+)(in) = a ubiquinol + NAD(+) + 4 H(+)(out)
- NuoL, Membrane H+-translocase/NADH:ubiquinone oxidoreductase subunit 5 (chain L)/Multisubunit Na+/H+ antiporter, MnhA subunit (COG1009; EC 7.1.1.2): BMG03_RS03135 (WP_075775818.1, 998 aa), BMG03_RS05370 (WP_075776431.1, 516 aa), BMG03_RS08285 (WP_075774486.1, 733 aa)
  a ubiquinone + NADH + 5 H(+)(in) = a ubiquinol + NAD(+) + 4 H(+)(out)
- NuoG, NADH dehydrogenase/NADH:ubiquinone oxidoreductase 75 kD subunit (chain G) (COG1034; EC 7.1.1.2): BMG03_RS08250 (WP_075774480.1, 677 aa)
  a ubiquinone + NADH + 5 H(+)(in) = a ubiquinol + NAD(+) + 4 H(+)(out)
- NuoI, Formate hydrogenlyase subunit 6/NADH:ubiquinone oxidoreductase 23 kD subunit (chain I) (COG1143; EC 7.1.1.2): BMG03_RS08265 (WP_075774482.1, 163 aa)
  a ubiquinone + NADH + 5 H(+)(in) = a ubiquinol + NAD(+) + 4 H(+)(out)
- NuoF, NADH:ubiquinone oxidoreductase, NADH-binding 51 kD subunit (chain F) (COG1894; EC 7.1.1.2): BMG03_RS04210 (WP_075777250.1, 502 aa), BMG03_RS08235 (WP_075774477.1, 431 aa), BMG03_RS17370 (WP_075773919.1, 507 aa)
  a ubiquinone + NADH + 5 H(+)(in) = a ubiquinol + NAD(+) + 4 H(+)(out)
- NuoE, NADH:ubiquinone oxidoreductase 24 kD subunit (chain E) (COG1905; EC 7.1.1.2): BMG03_RS04205 (WP_075777249.1, 158 aa), BMG03_RS08220 (WP_075774474.1, 411 aa), BMG03_RS17375 (WP_075773918.1, 150 aa)
  a ubiquinone + NADH + 5 H(+)(in) = a ubiquinol + NAD(+) + 4 H(+)(out)
- NDUFA12, NADH:ubiquinone oxidoreductase NDUFA12 subunit (Leigh syndrome) (COG3761): BMG03_RS07595 (WP_075774360.1, 124 aa)
